Teichoic acid biosynthesis in Mangrovibacillus cuniculi

Class: Cell wall biogenesis. Proteins placed by automatic annotation (unreviewed entries).

Member: N-acetylglucosaminyldiphosphoundecaprenol N-acetyl-beta-D-mannosaminyltransferase (EC 2.4.1.187). Genes: G8O30_11505 (A0A7S8CCM1)
  UDP-N-acetyl-alpha-D-mannosamine + N-acetyl-alpha-D-glucosaminyl-di-trans,octa-cis-undecaprenyl diphosphate = N-acetyl-beta-D-mannosaminyl-(1->4)-N-acetyl-alpha-D-glucosaminyl di-trans,octa-cis-undecaprenyl diphosphate + UDP + H(+) [RHEA:16053]
